Arginine and proline metabolism in Hafnia alvei HUMV 5920
Subsystem of AGORA2 Hafnia alvei HUMV 5920, a genome-scale metabolic model of Hafnia alvei HUMV 5920, version 2.01. It holds 24 reactions and 25 genes.
Reactions are grouped by the subsystem they have in other AGORA2 strains.

1. 5-deoxyadenosine nuclosidase
   5-Deoxyadenosine + H2O -> 5-deoxyribose + Adenine  (cytoplasm)

2. acetylglutamate kinase, EC 2.7.2.8
   N-acetyl-L-glutamate(2-) + ATP -> N-acetyl-L-gamma-glutamyl phosphate(3-) + ADP  (cytoplasm)
   Genes: Hafnia_alvei_HUMV_5920__.RAST.CDS.1241

3. Trans-aconitate methyltransferase, EC 2.1.1.144
   trans-Aconitate + S-Adenosyl-L-methionine -> E-3-carboxy-2-pentenedioate 6-methyl ester + S-Adenosyl-L-homocysteine  (cytoplasm)
   Genes: Hafnia_alvei_HUMV_5920__.RAST.CDS.2649

4. acetylornithine transaminase, EC 2.6.1.11
   N(2)-acetyl-L-ornithine + 2-Oxoglutarate <-> 2-acetamido-5-oxopentanoate + L-glutamate  (cytoplasm)
   Genes: Hafnia_alvei_HUMV_5920__.RAST.CDS.1698

5. glutamate 5-kinase, EC 2.7.2.11
   ATP + L-glutamate -> ADP + L-Glutamate 5-phosphate  (cytoplasm)
   Genes: Hafnia_alvei_HUMV_5920__.RAST.CDS.2335

6. Glutamate-5-semialdehyde dehydrogenase, reversible, EC 1.2.1.41
   L-Glutamate 5-phosphate + H+ + NADPH <-> L-Glutamate 5-semialdehyde + NADP+ + phosphate  (cytoplasm)
   Genes: Hafnia_alvei_HUMV_5920__.RAST.CDS.2336

7. allophanate hydrolase, EC 3.5.1.54
   Allophanate + H2O + 3 H+ -> 2 CO2 + 2 Ammonium  (cytoplasm)
   Genes: Hafnia_alvei_HUMV_5920__.RAST.CDS.231 and Hafnia_alvei_HUMV_5920__.RAST.CDS.232

8. arginine decarboxylase, EC 4.1.1.19
   L-arginine + H+ -> agmatinium(2+) + CO2  (cytoplasm)
   Genes: Hafnia_alvei_HUMV_5920__.RAST.CDS.1517 or Hafnia_alvei_HUMV_5920__.RAST.CDS.1980 or Hafnia_alvei_HUMV_5920__.RAST.CDS.733 or Hafnia_alvei_HUMV_5920__.RAST.CDS.3850

9. agmatinase, EC 3.5.3.11
   agmatinium(2+) + H2O -> Putrescine + Urea  (cytoplasm)
   Genes: Hafnia_alvei_HUMV_5920__.RAST.CDS.731

10. Putrescine Transaminase, EC 2.6.1.29
   2-Oxoglutarate + Putrescine -> 4-Aminobutanal + L-glutamate  (cytoplasm)
   Genes: Hafnia_alvei_HUMV_5920__.RAST.CDS.206

11. Carbamate kinase
   ATP + CO2 + Ammonium -> ADP + Carbamoyl phosphate + 2 H+  (cytoplasm)
   Genes: Hafnia_alvei_HUMV_5920__.RAST.CDS.1886

12. L-Erythro-4-Hydroxyglutamate:2-Oxoglutarate Aminotransferase, EC 2.6.1.1
   2-Oxoglutarate + erythro-4-hydroxy-L-glutamate(1-) -> 4-hydroxy-2-oxoglutarate(2-) + L-glutamate  (cytoplasm)
   Genes: Hafnia_alvei_HUMV_5920__.RAST.CDS.4105 or Hafnia_alvei_HUMV_5920__.RAST.CDS.2646 or Hafnia_alvei_HUMV_5920__.RAST.CDS.3061

13. 2-dehydro-3-deoxy-phosphogluconate aldolase, EC 4.1.2.14
   4-hydroxy-2-oxoglutarate(2-) <-> glyoxylate + Pyruvate  (cytoplasm)
   Genes: Hafnia_alvei_HUMV_5920__.RAST.CDS.3780 and (Hafnia_alvei_HUMV_5920__.RAST.CDS.61 or Hafnia_alvei_HUMV_5920__.RAST.CDS.3780)

14. gamma-glutamyl-gamma aminobutyric acid dehydrogenase, EC 1.2.1.-
   gamma-glutamyl-gamma-butyraldehyde + H2O + NADP+ <-> gamma-glutamyl-gamma aminobutyric acid + 2 H+ + NADPH  (cytoplasm)
   Genes: Hafnia_alvei_HUMV_5920__.RAST.CDS.101

15. Gamma-glutamyl-gamma aminobutyric acid dehydrogenase, NAD, EC 1.2.1.-
   gamma-glutamyl-gamma-butyraldehyde + H2O + NAD+ <-> gamma-glutamyl-gamma aminobutyric acid + 2 H+ + NADH  (cytoplasm)
   Genes: Hafnia_alvei_HUMV_5920__.RAST.CDS.101

16. methylthioadenosine nucleosidase, EC 3.2.2.16
   5-Methylthioadenosine + H2O -> 5-Methylthio-D-ribose + Adenine  (cytoplasm)
   Genes: Hafnia_alvei_HUMV_5920__.RAST.CDS.528 and Hafnia_alvei_HUMV_5920__.RAST.CDS.528

17. L-ProlineNADP+ 5-oxidoreductase, EC 1.5.1.2
   NADP+ + L-proline <-> 1-Pyrroline-5-carboxylate + 2 H+ + NADPH  (cytoplasm)
   Genes: Hafnia_alvei_HUMV_5920__.RAST.CDS.1523

18. L-ProlineNAD+ 5-Oxidoreductase, EC 1.5.1.2, 1.5.99.8
   NAD+ + L-proline -> 1-Pyrroline-5-carboxylate + 2 H+ + NADH  (cytoplasm)
   Genes: Hafnia_alvei_HUMV_5920__.RAST.CDS.1523

19. Proline Dehydrogenase, EC 1.5.-.-, 1.5.99.8
   FAD + L-proline -> 1-Pyrroline-5-carboxylate + FADH2 + H+  (cytoplasm)
   Genes: Hafnia_alvei_HUMV_5920__.RAST.CDS.3004

20. Proline dehydrogenase (trans-4-Hydroxy-L-proline), EC 1.5.99.8
   trans-4-hydroxy-L-proline + FAD <-> L-1-Pyrroline-3-hydroxy-5-carboxylate + FADH2 + H+  (cytoplasm)
   Genes: Hafnia_alvei_HUMV_5920__.RAST.CDS.3004

21. Glutathionylspermidine amidase, EC 3.5.1.78
   Glutathionylspermidine + H2O -> Reduced glutathione + Spermidine  (cytoplasm)
   Genes: Hafnia_alvei_HUMV_5920__.RAST.CDS.1915

22. Glutathionylspermidine synthetase, EC 6.3.1.8
   ATP + Reduced glutathione + Spermidine -> ADP + Glutathionylspermidine + H+ + phosphate  (cytoplasm)
   Genes: Hafnia_alvei_HUMV_5920__.RAST.CDS.1915

23. Spermidine acetyltransferase, EC 2.3.1.57
   Acetyl-CoA + Spermidine -> N(1)-acetylspermidinium(2+) + CoA + H+  (cytoplasm)
   Genes: Hafnia_alvei_HUMV_5920__.RAST.CDS.2574

24. Spermidine acetyltransferase (N8), EC 2.3.1.57, 2.6.1.29
   Acetyl-CoA + Spermidine -> CoA + H+ + N(8)-acetylspermidinium(2+)  (cytoplasm)
   Genes: Hafnia_alvei_HUMV_5920__.RAST.CDS.2574

Genes: Hafnia_alvei_HUMV_5920__.RAST.CDS.1241, Hafnia_alvei_HUMV_5920__.RAST.CDS.2649, Hafnia_alvei_HUMV_5920__.RAST.CDS.1698, Hafnia_alvei_HUMV_5920__.RAST.CDS.731, Hafnia_alvei_HUMV_5920__.RAST.CDS.231, Hafnia_alvei_HUMV_5920__.RAST.CDS.232, Hafnia_alvei_HUMV_5920__.RAST.CDS.1517, Hafnia_alvei_HUMV_5920__.RAST.CDS.1980, Hafnia_alvei_HUMV_5920__.RAST.CDS.733, Hafnia_alvei_HUMV_5920__.RAST.CDS.3850, Hafnia_alvei_HUMV_5920__.RAST.CDS.1886, Hafnia_alvei_HUMV_5920__.RAST.CDS.3780, Hafnia_alvei_HUMV_5920__.RAST.CDS.61, Hafnia_alvei_HUMV_5920__.RAST.CDS.4105, Hafnia_alvei_HUMV_5920__.RAST.CDS.2646, Hafnia_alvei_HUMV_5920__.RAST.CDS.3061, Hafnia_alvei_HUMV_5920__.RAST.CDS.2336, Hafnia_alvei_HUMV_5920__.RAST.CDS.101, Hafnia_alvei_HUMV_5920__.RAST.CDS.2335, Hafnia_alvei_HUMV_5920__.RAST.CDS.1915, Hafnia_alvei_HUMV_5920__.RAST.CDS.528, Hafnia_alvei_HUMV_5920__.RAST.CDS.1523, Hafnia_alvei_HUMV_5920__.RAST.CDS.3004, Hafnia_alvei_HUMV_5920__.RAST.CDS.206, Hafnia_alvei_HUMV_5920__.RAST.CDS.2574